GMP biosynthesis in Methylobacterium terricola

Class: Purine metabolism. Proteins placed by automatic annotation (unreviewed entries).

Sub-pathway: GMP from XMP (L-Gln route)
Step 1 of 1: GMP synthase (glutamine-hydrolyzing) (EC 6.3.5.2). Genes: guaA (FF100_21705, A0A5C4LDI9)
  XMP + L-glutamine + ATP + H2O = GMP + L-glutamate + AMP + diphosphate + 2 H(+) [RHEA:11680]
